Capsule polysaccharide biosynthesis in Mycobacterium dioxanotrophicus

Class: Capsule biogenesis. Proteins placed by automatic annotation (unreviewed entries).

Member: glucose-1-phosphate adenylyltransferase (EC 2.7.7.27). Genes: glgC (BTO20_09085, A0A1Y0C0U0), glgC (BTO20_22820, A0A1Y0C7D9)
  alpha-D-glucose 1-phosphate + ATP + H(+) = ADP-alpha-D-glucose + diphosphate [RHEA:12120]
